Glucan Metabolism in Shimazuella kribbensis DSM 45090
Subsystem of EMBL GEMs Shimazuella kribbensis DSM 45090, a genome-scale metabolic model of Shimazuella kribbensis DSM 45090. It holds 3 reactions and 1 gene.
The model file names no subsystems; reactions are grouped by the subsystem or pathway that their identifiers have in BiGG, VMH, KEGG or MetaCyc, so a group may be only a fragment of its pathway.

- 249 H2O + Beta-1,3/1,4-glucan (Barley, n=1500, Glc beta1->3,4 Glc) → 250 Beta-1,3/1,4-glucan (Barley, n=6, Glc beta1->3,4 Glc) in the extracellular space. Glucan hydrolysis by beta-1,4- and beta-1,3 glucosidase, encoded by WP_051271117.1.
- 309 H2O + Beta-1,3/1,4-glucan (Barley, n=1500, Glc beta1->3,4 Glc) → 180 Beta-1,3/1,4-glucan (Barley, n=4, Glc beta1->3,4 Glc) + 130 Beta-1,3/1,4-glucan (Barley, n=6, Glc beta1->3,4 Glc) in the extracellular space. Glucan hydrolysis by beta-1,4- and beta-1,3 glucosidase, encoded by WP_051271117.1.
- 374 H2O + Beta-1,3/1,4-glucan (Barley, n=1500, Glc beta1->3,4 Glc) → 375 Beta-1,3/1,4-glucan (Barley, n=4, Glc beta1->3,4 Glc) in the extracellular space. Glucan hydrolysis by beta-1,4- and beta-1,3 glucosidase, encoded by WP_051271117.1.